# Photosynthesis > photorespiration > hydroxypyruvate reductase activities > non-peroxisomal hydroxypyruvate reductase (HPR)

Organism: Zea mays
Source: MapMan bin assignment (MapMan store resource 537)

Genes assigned to this bin (6):
LOC100191765, LOC100280398, LOC100280775, LOC100281069, LOC103641421, LOC103646852

Identifier: 1.3.6.2
Parent bin: Photosynthesis > photorespiration > hydroxypyruvate reductase activities
